1,6-anhydro-N-acetylmuramate degradation in Longimycelium tulufanense

Class: Amino-sugar metabolism. Proteins placed by automatic annotation (unreviewed entries).

Member: anhydro-N-acetylmuramic acid kinase (EC 2.7.1.170). Genes: anmK (GCM10012275_08660, A0A8J3FU33)
  1,6-anhydro-N-acetyl-beta-muramate + ATP + H2O = N-acetyl-D-muramate 6-phosphate + ADP + H(+) [RHEA:24952]
